Organism: Pneumocystis jirovecii RU7. Proteins placed by automatic annotation (unreviewed entries).

Other members. Genes: T551_01121 (A0A0W4ZU55)

Pathway: iron-sulfur cluster biosynthesis (cofactor biosynthesis) in Pneumocystis jirovecii RU7.
